Photosynthesis > photophosphorylation > Cytb6/f to PS-I electron carriers > cytochrome hemoprotein (Cytc6a)
Oryza sativa ssp. japonica, MapMan bin assignment (PLAZA 5.0)

Identifier: 1.1.3.2
Parent bin: Photosynthesis > photophosphorylation > Cytb6/f to PS-I electron carriers

Genes assigned to this bin (1):
- LOC4343634 (cytochrome c6, chloroplastic)
